MapMan bin: Phytohormone action > abscisic acid > perception and signalling > perception modulator (ABAR)
Species: Oryza alta
Database: MapMan bin assignment (PLAZA 5.0)
Identifier: 11.1.2.6
Parent bin: Phytohormone action > abscisic acid > perception and signalling

Genes assigned to this bin (2):
- GWHGAZTO045398
- GWHGAZTO092880
